Purine nucleoside salvage in Citrobacter koseri ATCC BAA-895

Class: Purine metabolism. Proteins placed by automatic annotation (unreviewed entries).

Other members. Genes: CKO_00389 (A8ADI9)
